Pathway: Vitamin B6 metabolism - Ectopseudomonas chengduensis
KEGG pathway pche00750
Organism: Ectopseudomonas chengduensis (Prokaryotes > Bacteria > other Gammaproteobacteria > Ectopseudomonas)
Projected from a reference pathway through KEGG orthologs, so not all of it need apply to this organism.
Class: Metabolism > Metabolism of cofactors and vitamins

Pyridoxal phosphate biosynthesis, erythrose-4P => pyridoxal-P (module M00124, complete in this genome):
(1) D-Erythrose 4-phosphate <=> 4-Phospho-D-erythronate. D-Erythrose 4-phosphate + NAD+ + H2O <=> 4-Phospho-D-erythronate + NADH + H+ (R01825, EC 1.2.1.72). Catalysed by D-erythrose 4-phosphate dehydrogenase: epd (QYM18_09910).
(2) 4-Phospho-D-erythronate <=> 2-Oxo-3-hydroxy-4-phosphobutanoate. 4-Phospho-D-erythronate + NAD+ <=> 2-Oxo-3-hydroxy-4-phosphobutanoate + NADH + H+ (R04210, EC 1.1.1.290). Catalysed by erythronate-4-phosphate dehydrogenase: pdxB (QYM18_22105).
(3) 2-Oxo-3-hydroxy-4-phosphobutanoate <=> O-Phospho-4-hydroxy-L-threonine. O-Phospho-4-hydroxy-L-threonine + 2-Oxoglutarate <=> 2-Oxo-3-hydroxy-4-phosphobutanoate + L-Glutamate (R05085, EC 2.6.1.52). Catalysed by phosphoserine aminotransferase: serC (QYM18_17285).
(4) O-Phospho-4-hydroxy-L-threonine => 2-Amino-3-oxo-4-phosphonooxybutyrate. O-Phospho-4-hydroxy-L-threonine + NAD+ <=> 2-Amino-3-oxo-4-phosphonooxybutyrate + NADH + H+ (R05681, EC 1.1.1.262). Catalysed by 4-hydroxythreonine-4-phosphate dehydrogenase: pdxA (QYM18_04705).
(5) 2-Amino-3-oxo-4-phosphonooxybutyrate => 3-Amino-2-oxopropyl phosphate. 2-Amino-3-oxo-4-phosphonooxybutyrate <=> 3-Amino-2-oxopropyl phosphate + CO2 (R07406, EC 1.1.1.262). Catalysed by 4-hydroxythreonine-4-phosphate dehydrogenase: pdxA.
(6) 3-Amino-2-oxopropyl phosphate => Pyridoxine phosphate. 3-Amino-2-oxopropyl phosphate + 1-Deoxy-D-xylulose 5-phosphate <=> Pyridoxine phosphate + Orthophosphate + 2 H2O (R05838, EC 2.6.99.2). Catalysed by pyridoxine 5-phosphate synthase: pdxJ (QYM18_15115).
(7) Pyridoxine phosphate => Pyridoxal phosphate. Pyridoxine phosphate + Oxygen <=> Hydrogen peroxide + Pyridoxal phosphate (R00278, EC 1.4.3.5). Catalysed by pyridoxamine 5'-phosphate oxidase: pdxH (QYM18_14880).

Further reactions:
O-Phospho-4-hydroxy-L-threonine => 4-Hydroxy-L-threonine. O-Phospho-4-hydroxy-L-threonine + H2O <=> 4-Hydroxy-L-threonine + Orthophosphate (R05086, EC 4.2.3.1). Catalysed by threonine synthase: thrC (QYM18_01525).
Pyridoxal => Pyridoxal phosphate. ATP + Pyridoxal <=> ADP + Pyridoxal phosphate (R00174, EC 2.7.1.35). Catalysed by pyridoxine kinase: pdxY (QYM18_21380).
Pyridoxine <=> Pyridoxal. Pyridoxine + Oxygen <=> Pyridoxal + Hydrogen peroxide (R01711, EC 1.4.3.5). Catalysed by pyridoxamine 5'-phosphate oxidase: pdxH.
Pyridoxine => Pyridoxine phosphate. ATP + Pyridoxine <=> ADP + Pyridoxine phosphate (R01909, EC 2.7.1.35). Catalysed by pyridoxine kinase: pdxY.
Pyridoxamine phosphate => Pyridoxal phosphate. Pyridoxamine phosphate + H2O + Oxygen <=> Pyridoxal phosphate + Ammonia + Hydrogen peroxide (R00277, EC 1.4.3.5). Catalysed by pyridoxamine 5'-phosphate oxidase: pdxH.
Pyridoxamine <=> Pyridoxal. Pyridoxamine + H2O + Oxygen <=> Pyridoxal + Ammonia + Hydrogen peroxide (R01710, EC 1.4.3.5). Catalysed by pyridoxamine 5'-phosphate oxidase: pdxH.
Pyridoxamine => Pyridoxamine phosphate. ATP + Pyridoxamine <=> ADP + Pyridoxamine phosphate (R02493, EC 2.7.1.35). Catalysed by pyridoxine kinase: pdxY.

Modules complete in this genome:
Pyridoxal phosphate biosynthesis, erythrose-4P => pyridoxal-P (M00124)
